Lipids in Marinobacterium rhizophilum DSM 18822
Subsystem of EMBL GEMs Marinobacterium rhizophilum DSM 18822, a genome-scale metabolic model of Marinobacterium rhizophilum DSM 18822. It holds 5 reactions and 3 genes.
The model file names no subsystems; reactions are grouped by the subsystem or pathway that their identifiers have in BiGG, VMH, KEGG or MetaCyc, so a group may be only a fragment of its pathway.

1. Acetyl CoA C acyltransferase  decanoyl CoA (ACACT5r_1), EC 2.3.1.16
   Acetyl-CoA + Decanoyl CoA <=> 3-Oxododecanoyl-CoA + CoA  (cytosol)
   Genes: WP_026291717.1

2. Acetyl CoA C acyltransferase  dodecanoyl CoA (ACACT6r_1)
   Acetyl-CoA + Dodecanoyl CoA n C120CoA <=> 3-Oxotetradecanoyl-CoA + CoA  (cytosol)
   Genes: WP_026291717.1

3. Acyl CoA dehydrogenase  2 methylbutnoyl CoA (ACOAD20), EC 1.3.99.2
   O2 + 2 2-Methylbutanoyl-CoA => 2 H2O + 2 Trans-2-Methylbut-2-enoyl-CoA  (cytosol)
   Genes: WP_020679972.1

4. Acyl CoA dehydrogenase  decanoyl CoA (ACOAD4_1), EC 1.1.1, 1.3.99.3
   NAD+ + Decanoyl CoA <=> Trans-Dec-2-enoyl-CoA + H+ + NADH  (cytosol)
   Genes: WP_020679972.1 or WP_020683843.1

5. Acyl CoA dehydrogenase  dodecanoyl CoA (ACOAD5_1)
   NAD+ + Dodecanoyl CoA n C120CoA <=> H+ + NADH + Trans Dodec 2 enoyl CoA  (cytosol)
   Genes: WP_020679972.1 or WP_020683843.1